5-phospho-alpha-D-ribose 1-diphosphate biosynthesis in Nitrosospira multiformis ATCC 25196

Class: Metabolic intermediate biosynthesis. Proteins placed by automatic annotation (unreviewed entries).

Sub-pathway: 5-phospho-alpha-D-ribose 1-diphosphate from D-ribose 5-phosphate (route I)
Step 1 of 1: ribose-phosphate diphosphokinase (EC 2.7.6.1). Genes: prs (Nmul_A0589, Q2YBH4)
  D-ribose 5-phosphate + ATP = 5-phospho-alpha-D-ribose 1-diphosphate + AMP + H(+) [RHEA:15609]
